1-deoxy-D-xylulose 5-phosphate biosynthesis in Thermomonas carbonis

Class: Metabolic intermediate biosynthesis. Proteins placed by automatic annotation (unreviewed entries).

Sub-pathway: 1-deoxy-D-xylulose 5-phosphate from D-glyceraldehyde 3-phosphate and pyruvate
Step 1 of 1: 1-deoxy-D-xylulose-5-phosphate synthase (EC 2.2.1.7). Genes: dxs (H9L16_10155, A0A7G9SMJ6)
  D-glyceraldehyde 3-phosphate + pyruvate + H(+) = 1-deoxy-D-xylulose 5-phosphate + CO2 [RHEA:12605]
